A KEGG organism pathway
Organism: Oenococcus sp. UCMA 16435 (Prokaryotes > Bacteria > Bacilli > Oenococcus)
Derived from the reference map by orthology, which does not show that the pathway is active here.

Reactions:
2-Oxo-2,3-dihydrofuran-5-acetate => 3-Oxoadipate. 2-Oxo-2,3-dihydrofuran-5-acetate + H2O <=> 3-Oxoadipate (R02991, EC 3.1.1.24). Catalysed by 3-oxoadipate enol-lactonase: DSM07_04790.
2-Hydroxymuconate <=> gamma-Oxalocrotonate (R03966, EC 5.3.2.6). Catalysed by 4-oxalocrotonate tautomerase: DSM07_01930.
2-Carboxy-2,5-dihydro-5-oxofuran-2-acetate <=> 2-Oxo-2,3-dihydrofuran-5-acetate. 2-Carboxy-2,5-dihydro-5-oxofuran-2-acetate <=> 2-Oxo-2,3-dihydrofuran-5-acetate + CO2 (R03470, EC 4.1.1.44). Catalysed by 4-carboxymuconolactone decarboxylase: DSM07_05695.
Acetoacetyl-CoA => Acetyl-CoA. 2 Acetyl-CoA <=> CoA + Acetoacetyl-CoA (R00238, EC 2.3.1.9). Catalysed by acetyl-CoA C-acetyltransferase: DSM07_08330.

The pathway described above: Benzoate degradation - Oenococcus sp. UCMA 16435
KEGG pathway oen00362
Class: Metabolism > Xenobiotics biodegradation and metabolism
